Urea degradation in Aphanomyces euteiches

Class: Nitrogen metabolism. Proteins placed by automatic annotation (unreviewed entries).

Sub-pathway: CO(2) and NH(3) from urea (urease route)
Step 1 of 1: urease (EC 3.5.1.5). Genes: Ae201684_000148 (A0A6G0XY64)
  urea + 2 H2O + H(+) = hydrogencarbonate + 2 NH4(+) [RHEA:20557]
